# External stimuli response > toxic compounds > arsenic > arsenate reductase (HAC)

Organism: Triticum aestivum
Source: MapMan bin assignment (PLAZA 5.0)

Genes assigned to this bin (27):
LOC123147119, LOC123165830, LOC123167724, LOC123161343, LOC123135381, TraesCS6D03G0261500, LOC123133083, LOC778416, LOC123140669, LOC123166247, LOC123177055, LOC123132150, LOC123142918, LOC123135382, LOC123161806, LOC123142919, LOC123100617, LOC123162798, LOC123130398, LOC123161586, LOC123131572, LOC123142920, LOC123162790, LOC123162525, LOC123147872,
TraesCS7A03G1327000, LOC123131574

Identifier: 26.7.2.2
Parent bin: External stimuli response > toxic compounds > arsenic
